Biotin metabolism - Gordonia bronchialis
KEGG pathway gbr00780
Organism: Gordonia bronchialis (Prokaryotes > Bacteria > Actinomycetota > Gordonia)
The steps and any description are KEGG's general ones. This genome's genes are matched to them by orthology.
Class: Metabolism > Metabolism of cofactors and vitamins

[Biotin biosynthesis, pimeloyl-ACP/CoA => biotin (module M00123, complete in this genome)]
Step 1: Pimeloyl-[acyl-carrier protein] => 8-Amino-7-oxononanoate. Pimeloyl-[acyl-carrier protein] + L-Alanine <=> 8-Amino-7-oxononanoate + Acyl-carrier protein + CO2 (R10124, EC 2.3.1.47). Catalysed by 8-amino-7-oxononanoate synthase: Gbro_2974.
Step 2: New starting compound: Pimeloyl-CoA => 8-Amino-7-oxononanoate. Pimeloyl-CoA + L-Alanine <=> 8-Amino-7-oxononanoate + CoA + CO2 (R03210, EC 2.3.1.47). Catalysed by 8-amino-7-oxononanoate synthase: Gbro_2974.
Step 3: 8-Amino-7-oxononanoate => 7,8-Diaminononanoate. S-Adenosyl-L-methionine + 8-Amino-7-oxononanoate <=> S-Adenosyl-4-methylthio-2-oxobutanoate + 7,8-Diaminononanoate (R03231, EC 2.6.1.62). Catalysed by adenosylmethionine---8-amino-7-oxononanoate aminotransferase: Gbro_2975.
Step 4: 7,8-Diaminononanoate => Dethiobiotin. ATP + 7,8-Diaminononanoate + CO2 <=> ADP + Orthophosphate + Dethiobiotin (R03182, EC 6.3.3.3). Catalysed by dethiobiotin synthetase: Gbro_2973.
Step 5: Dethiobiotin => Biotin. Dethiobiotin + Sulfur donor + 2 S-Adenosyl-L-methionine + 2 e- + 2 H+ <=> Biotin + 2 L-Methionine + 2 5'-Deoxyadenosine (R01078, EC 2.8.1.6). Catalysed by biotin synthase: Gbro_2972.

[Further reactions]
* 3-Ketoglutaryl-[acp] methyl ester => 3-Hydroxyglutaryl-[acp] methyl ester. 3-Ketoglutaryl-[acp] methyl ester + NADPH + H+ <=> 3-Hydroxyglutaryl-[acp] methyl ester + NADP+ (R10116, EC 1.1.1.100). Catalysed by 3-oxoacyl-[acyl-carrier protein] reductase: Gbro_1547, Gbro_1699, Gbro_3839, Gbro_4185, Gbro_4454, Gbro_4594.
* 3-Ketopimeloyl-[acp] methyl ester => 3-Hydroxypimeloyl-[acp] methyl ester. 3-Ketopimeloyl-[acp] methyl ester + NADPH + H+ <=> 3-Hydroxypimeloyl-[acp] methyl ester + NADP+ (R10120, EC 1.1.1.100). Catalysed by 3-oxoacyl-[acyl-carrier protein] reductase: Gbro_1547, Gbro_1699, Gbro_3839, Gbro_4185, Gbro_4454, Gbro_4594.
* 8-Amino-7-(carboxyamino)nonanoate => Dethiobiotin. 8-Amino-7-(carboxyamino)nonanoate + ATP <=> Dethiobiotin + ADP + Orthophosphate (R12934, EC 6.3.3.3). Catalysed by dethiobiotin synthetase: Gbro_2973.
* Biotin => Biotinyl-5'-AMP. ATP + Biotin <=> Diphosphate + Biotinyl-5'-AMP (R01074, EC 6.3.4.15). Catalysed by BirA family transcriptional regulator, biotin operon repressor / biotin---[acetyl-CoA-carboxylase] ligase: Gbro_1841.
* Biotinyl-5'-AMP => Holo-[carboxylase]. Biotinyl-5'-AMP + Apo-[carboxylase] <=> AMP + Holo-[carboxylase] (R05145, EC 6.3.4.15). Catalysed by BirA family transcriptional regulator, biotin operon repressor / biotin---[acetyl-CoA-carboxylase] ligase: Gbro_1841.

[Modules complete in this genome]
* Biotin biosynthesis, pimeloyl-ACP/CoA => biotin (M00123)
